Organism: Salmo trutta. Proteins placed by automatic annotation (unreviewed entries).

Member: hyaluronan synthase (EC 2.4.1.212). Genes: HAS2 (A0A674BXI7)
  N-acetyl-beta-D-glucosaminyl-(1->4)-[hyaluronan](n) + UDP-alpha-D-glucuronate = [hyaluronan](n+1) + UDP + H(+) [RHEA:12528]
  [hyaluronan](n) + UDP-N-acetyl-alpha-D-glucosamine = N-acetyl-beta-D-glucosaminyl-(1->4)-[hyaluronan](n) + UDP + H(+) [RHEA:20465]

Pathway: hyaluronan biosynthesis (glycan biosynthesis) in Salmo trutta.
